IMP biosynthesis via de novo pathway in Streptomyces harbinensis

Class: Purine metabolism. Proteins placed by automatic annotation (unreviewed entries).

Sub-pathway: IMP from 5-formamido-1-(5-phospho-D-ribosyl)imidazole-4-carboxamide
Step 1 of 1: IMP cyclohydrolase (EC 3.5.4.10); phosphoribosylaminoimidazolecarboxamide formyltransferase (EC 2.1.2.3). Genes: purH (SAMN05444716_1019, A0A1I6NT62)
  IMP + H2O = 5-formamido-1-(5-phospho-D-ribosyl)imidazole-4-carboxamide [RHEA:18445]
  (6R)-10-formyltetrahydrofolate + 5-amino-1-(5-phospho-beta-D-ribosyl)imidazole-4-carboxamide = 5-formamido-1-(5-phospho-D-ribosyl)imidazole-4-carboxamide + (6S)-5,6,7,8-tetrahydrofolate [RHEA:22192]

Sub-pathway: N(1)-(5-phospho-D-ribosyl)glycinamide from 5-phospho-alpha-D-ribose 1-diphosphate
Step 1 of 2: amidophosphoribosyltransferase (EC 2.4.2.14). Genes: purF (SAMN05444716_10437, A0A1I6SN61)
  5-phospho-beta-D-ribosylamine + L-glutamate + diphosphate = 5-phospho-alpha-D-ribose 1-diphosphate + L-glutamine + H2O [RHEA:14905]
Step 2 of 2: phosphoribosylamine--glycine ligase (EC 6.3.4.13). Genes: purD (SAMN05444716_10469, A0A1I6SPT7)
  5-phospho-beta-D-ribosylamine + glycine + ATP = N(1)-(5-phospho-beta-D-ribosyl)glycinamide + ADP + phosphate + H(+) [RHEA:17453]

Sub-pathway: N(2)-formyl-N(1)-(5-phospho-D-ribosyl)glycinamide from N(1)-(5-phospho-D-ribosyl)glycinamide (10-formyl THF route)
Step 1 of 1: phosphoribosylglycinamide formyltransferase 1 (EC 2.1.2.2). Genes: purN (SAMN05444716_10110, A0A1I6NT79)
  N(1)-(5-phospho-beta-D-ribosyl)glycinamide + (6R)-10-formyltetrahydrofolate = N(2)-formyl-N(1)-(5-phospho-beta-D-ribosyl)glycinamide + (6S)-5,6,7,8-tetrahydrofolate + H(+) [RHEA:15053]

Sub-pathway: 5-amino-1-(5-phospho-D-ribosyl)imidazole from N(2)-formyl-N(1)-(5-phospho-D-ribosyl)glycinamide
Step 1 of 2: phosphoribosylformylglycinamidine synthase (EC 6.3.5.3). Genes: purL (SAMN05444716_10450, A0A1I6SNS6), purS (SAMN05444716_10452, A0A1I6SP16)
  N(2)-formyl-N(1)-(5-phospho-beta-D-ribosyl)glycinamide + L-glutamine + ATP + H2O = 2-formamido-N(1)-(5-O-phospho-beta-D-ribosyl)acetamidine + L-glutamate + ADP + phosphate + H(+) [RHEA:17129]
Step 1 of 2: phosphoribosylformylglycinamidine synthase (EC 6.3.5.3); glutaminase (EC 3.5.1.2). Genes: purQ (SAMN05444716_10451, A0A1I6SNV1)
  N(2)-formyl-N(1)-(5-phospho-beta-D-ribosyl)glycinamide + L-glutamine + ATP + H2O = 2-formamido-N(1)-(5-O-phospho-beta-D-ribosyl)acetamidine + L-glutamate + ADP + phosphate + H(+) [RHEA:17129]
  L-glutamine + H2O = L-glutamate + NH4(+) [RHEA:15889]
Step 2 of 2: phosphoribosylformylglycinamidine cyclo-ligase (EC 6.3.3.1). Genes: purM (SAMN05444716_10436, A0A1I6SN43)
  2-formamido-N(1)-(5-O-phospho-beta-D-ribosyl)acetamidine + ATP = 5-amino-1-(5-phospho-beta-D-ribosyl)imidazole + ADP + phosphate + H(+) [RHEA:23032]

Sub-pathway: 5-amino-1-(5-phospho-D-ribosyl)imidazole-4-carboxylate from 5-amino-1-(5-phospho-D-ribosyl)imidazole (N5-CAIR route)
Step 1 of 2: 5-(carboxyamino)imidazole ribonucleotide synthase (EC 6.3.4.18). Genes: purK (SAMN05444716_11539, A0A1I6W9V7)
  5-amino-1-(5-phospho-beta-D-ribosyl)imidazole + hydrogencarbonate + ATP = 5-carboxyamino-1-(5-phospho-D-ribosyl)imidazole + ADP + phosphate + 2 H(+) [RHEA:19317]
Step 2 of 2: 5-(carboxyamino)imidazole ribonucleotide mutase (EC 5.4.99.18). Genes: purE (SAMN05444716_11538, A0A1I6W9K5)
  5-carboxyamino-1-(5-phospho-D-ribosyl)imidazole + H(+) = 5-amino-1-(5-phospho-D-ribosyl)imidazole-4-carboxylate [RHEA:13193]

Sub-pathway: 5-amino-1-(5-phospho-D-ribosyl)imidazole-4-carboxamide from 5-amino-1-(5-phospho-D-ribosyl)imidazole-4-carboxylate
Step 1 of 2: phosphoribosylaminoimidazolesuccinocarboxamide synthase (EC 6.3.2.6). Genes: purC (SAMN05444716_10465, A0A1I6SPG6)
  5-amino-1-(5-phospho-D-ribosyl)imidazole-4-carboxylate + L-aspartate + ATP = (2S)-2-[5-amino-1-(5-phospho-beta-D-ribosyl)imidazole-4-carboxamido]succinate + ADP + phosphate + 2 H(+) [RHEA:22628]
Step 2 of 2: adenylosuccinate lyase (EC 4.3.2.2). Genes: SAMN05444716_102539 (A0A1I6QZF9)
  (2S)-2-[5-amino-1-(5-phospho-beta-D-ribosyl)imidazole-4-carboxamido]succinate = 5-amino-1-(5-phospho-beta-D-ribosyl)imidazole-4-carboxamide + fumarate [RHEA:23920]
  N(6)-(1,2-dicarboxyethyl)-AMP = fumarate + AMP [RHEA:16853]

Sub-pathway: formate from 10-formyl-5,6,7,8-tetrahydrofolate
Step 1 of 1: formyltetrahydrofolate deformylase (EC 3.5.1.10). Genes: purU (SAMN05444716_10186, A0A1I6NW68)
  (6R)-10-formyltetrahydrofolate + H2O = (6S)-5,6,7,8-tetrahydrofolate + formate + H(+) [RHEA:19833]
